One subsystem of EMBL GEMs Pseudaminobacter salicylatoxidans KCT001, a genome-scale metabolic model of Pseudaminobacter salicylatoxidans KCT001: 5 reactions and 4 genes.
The model file names no subsystems; reactions are grouped by the subsystem or pathway that their identifiers have in BiGG, VMH, KEGG or MetaCyc, so a group may be only a fragment of its pathway.

- Betaine aldehyde + H2O + NAD+ → Glycine betaine + 2 H+ + NADH in the cytosol. Betaine-aldehyde dehydrogenase (EC 1.2.1.8), encoded by WP_026059958.1 or WP_026060386.1.
- Glycine betaine + L-Homocysteine → L-Methionine + N,N-Dimethylglycine in the cytosol. Betaine-homocysteine S-methyltransferase (EC 2.1.1.5), no gene assigned.
- FAD + H2O + N,N-Dimethylglycine ⇌ FADH2 + Formaldehyde + Sarcosine in the cytosol. DMGDH, no gene assigned.
- Hydrogen sulfide + L-Serine → L-Cysteine + H2O in the cytosol. L-cysteine (EC 4.2.1.22), encoded by WP_019173230.1.
- Glycine + H+ + Lipoylprotein → CO2 + S Aminomethyldihydrolipoylprotein in the cytosol. Glycine-cleavage complex (EC 1.4.4.2), encoded by WP_026060190.1.

Subsystem: Glycine, serine and threonine metabolism